Organism: Sphingopyxis witflariensis. Proteins placed by automatic annotation (unreviewed entries).

Sub-pathway: glutathione from L-cysteine and L-glutamate
Step 2 of 2: glutathione synthase (EC 6.3.2.3). Genes: gshB (CDQ91_12515, A0A246JTR9)
  gamma-L-glutamyl-L-cysteine + glycine + ATP = glutathione + ADP + phosphate + H(+) [RHEA:13557]

Pathway: glutathione biosynthesis (sulfur metabolism) in Sphingopyxis witflariensis.
